Organism: Canis lupus familiaris

Ligands in cell-cell communication lists:
1. CCL16: listed by ConnectomeDB2025; inferred from the human pair; PMID 15265943

Receptor: HRH4